Organism: Aegilops tauschii
Source: MapMan bin assignment (PLAZA 5.0)

Genes assigned to this bin (2):
- AET1Gv20230700
- AET4Gv20571500

MapMan bin: Amino acid metabolism > biosynthesis > aspartate family > aspartate-derived amino acids > lysine > hydroxy-tetrahydrodihydrodipicolinate reductase
Identifier: 4.1.2.2.3.2
Parent bin: Amino acid metabolism > biosynthesis > aspartate family > aspartate-derived amino acids > lysine
